Lipoprotein biosynthesis (N-acyl transfer) in Brevirhabdus pacifica

Class: Protein modification. Proteins placed by automatic annotation (unreviewed entries).

Member: apolipoprotein N-acyltransferase (EC 2.3.1.269). Genes: lnt (BV394_12535, A0A1U7DMA9)
  N-terminal S-1,2-diacyl-sn-glyceryl-L-cysteinyl-[lipoprotein] + a glycerophospholipid = N-acyl-S-1,2-diacyl-sn-glyceryl-L-cysteinyl-[lipoprotein] + a 2-acyl-sn-glycero-3-phospholipid + H(+) [RHEA:48228]
